Styrene degradation - Nocardia nova
KEGG pathway nno00643
Organism: Nocardia nova (Prokaryotes > Bacteria > Actinomycetota > Nocardia)
Projected from a reference pathway through KEGG orthologs, so not all of it need apply to this organism.
Class: Metabolism > Xenobiotics biodegradation and metabolism

Reactions
* Homogentisate => 4-Maleylacetoacetate. Homogentisate + Oxygen <=> 4-Maleylacetoacetate (R02519, EC 1.13.11.5). Catalysed by homogentisate 1,2-dioxygenase: NONO_c71750.
* 4-Fumarylacetoacetate => Fumarate + Acetoacetate. Acetoacetate + Fumarate <=> 4-Fumarylacetoacetate + H2O (R01364, EC 3.7.1.2). Catalysed by fumarylacetoacetase: NONO_c71760.
* Acrylamide => Acrylic acid. Acrylic acid + Ammonia <=> Acrylamide + H2O (R05551, EC 3.5.1.4). Catalysed by amidase: NONO_c01130, NONO_c04200, amiE (NONO_c22710), NONO_c52300, NONO_c58080, NONO_c65920.
* 3-Vinylcatechol => 2-Hydroxy-6-oxoocta-2,4,7-trienoate. 3-Vinylcatechol + Oxygen <=> 2-Hydroxy-6-oxoocta-2,4,7-trienoate (R05404, EC 1.13.11.2). Catalysed by catechol 2,3-dioxygenase: NONO_c50160; catechol 2,3-dioxygenase: NONO_c44050.
* Phenylacetaldehyde => Phenylacetic acid. Phenylacetaldehyde + NAD+ + H2O <=> Phenylacetic acid + NADH + H+ (R02536, EC 1.2.1.39). Catalysed by phenylacetaldehyde dehydrogenase: NONO_c27790, NONO_c26570, dhaS2 (NONO_c26950), NONO_c38920, NONO_c27130, NONO_c67310.
* 2-Phenylacetamide => Phenylacetic acid. 2-Phenylacetamide + H2O <=> Phenylacetic acid + Ammonia (R02540, EC 3.5.1.4). Catalysed by amidase: NONO_c01130, NONO_c04200, amiE, NONO_c52300, NONO_c58080, NONO_c65920.
